Thiamine diphosphate biosynthesis in Eubacterium ramulus ATCC 29099

Class: Cofactor biosynthesis. Proteins placed by automatic annotation (unreviewed entries).

Sub-pathway: 4-methyl-5-(2-phosphoethyl)-thiazole from 5-(2-hydroxyethyl)-4-methylthiazole
Step 1 of 1: hydroxyethylthiazole kinase (EC 2.7.1.50). Genes: thiM (HMPREF0373_00295, U2PMQ7)
  5-(2-hydroxyethyl)-4-methylthiazole + ATP = 4-methyl-5-(2-phosphooxyethyl)-thiazole + ADP + H(+) [RHEA:24212]

Sub-pathway: thiamine phosphate from 4-amino-2-methyl-5-diphosphomethylpyrimidine and 4-methyl-5-(2-phosphoethyl)-thiazole
Step 1 of 1: thiamine phosphate synthase (EC 2.5.1.3). Genes: thiE (HMPREF0373_00296, U2Q635)
  4-methyl-5-(2-phosphooxyethyl)-thiazole + 4-amino-2-methyl-5-(diphosphooxymethyl)pyrimidine + H(+) = thiamine phosphate + diphosphate [RHEA:22328]
  2-(2-carboxy-4-methylthiazol-5-yl)ethyl phosphate + 4-amino-2-methyl-5-(diphosphooxymethyl)pyrimidine + 2 H(+) = thiamine phosphate + CO2 + diphosphate [RHEA:47848]
  2-[(2R,5Z)-2-carboxy-4-methylthiazol-5(2H)-ylidene]ethyl phosphate + 4-amino-2-methyl-5-(diphosphooxymethyl)pyrimidine + 2 H(+) = thiamine phosphate + CO2 + diphosphate [RHEA:47844]

Not placed at a step:
Member: tRNA uracil 4-sulfurtransferase (EC 2.8.1.4). Genes: thiI (HMPREF0373_01660, U2QZF5)
  [ThiI sulfur-carrier protein]-S-sulfanyl-L-cysteine + a uridine in tRNA + 2 reduced [2Fe-2S]-[ferredoxin] + ATP + H(+) = [ThiI sulfur-carrier protein]-L-cysteine + a 4-thiouridine in tRNA + 2 oxidized [2Fe-2S]-[ferredoxin] + AMP + diphosphate [RHEA:24176]
  [ThiS sulfur-carrier protein]-C-terminal Gly-Gly-AMP + S-sulfanyl-L-cysteinyl-[cysteine desulfurase] + AH2 = [ThiS sulfur-carrier protein]-C-terminal-Gly-aminoethanethioate + L-cysteinyl-[cysteine desulfurase] + A + AMP + 2 H(+) [RHEA:43340]
Member: phosphomethylpyrimidine synthase (EC 4.1.99.17). Genes: thiC (HMPREF0373_00302, U2RM91)
  5-amino-1-(5-phospho-beta-D-ribosyl)imidazole + S-adenosyl-L-methionine = 4-amino-2-methyl-5-(phosphooxymethyl)pyrimidine + CO + 5'-deoxyadenosine + formate + L-methionine + 3 H(+) [RHEA:24840]
Member: thiazole synthase (EC 2.8.1.10). Genes: thiG (HMPREF0373_00903, U2Q1K6)
  [ThiS sulfur-carrier protein]-C-terminal-Gly-aminoethanethioate + 2-iminoacetate + 1-deoxy-D-xylulose 5-phosphate = [ThiS sulfur-carrier protein]-C-terminal Gly-Gly + 2-[(2R,5Z)-2-carboxy-4-methylthiazol-5(2H)-ylidene]ethyl phosphate + 2 H2O + H(+) [RHEA:26297]
